Tyrosine metabolism - Methyloversatilis sp. RAC08
KEGG pathway metr00350
Organism: Methyloversatilis sp. RAC08 (Prokaryotes > Bacteria > Betaproteobacteria > Methyloversatilis)
Projected from a reference pathway through KEGG orthologs, so not all of it need apply to this organism.
Class: Metabolism > Amino acid metabolism

Reactions
  L-Tyrosine <=> 3-(4-Hydroxyphenyl)pyruvate. L-Tyrosine + 2-Oxoglutarate <=> 3-(4-Hydroxyphenyl)pyruvate + L-Glutamate (R00734, EC 2.6.1.57, 2.6.1.9). Catalysed by histidinol-phosphate aminotransferase: hisC (BSY238_2536), hisC (BSY238_3086); aromatic-amino-acid transaminase: BSY238_140.
  Tyramine => 4-Hydroxyphenylacetaldehyde. Tyramine + H2O + Oxygen <=> 4-Hydroxyphenylacetaldehyde + Ammonia + Hydrogen peroxide (R02382, EC 1.4.3.4). Catalysed by monoamine oxidase: BSY238_1199.
  3-Fumarylpyruvate => Pyruvate + Fumarate. 3-Fumarylpyruvate + H2O <=> Fumarate + Pyruvate (R01085, EC 3.7.1.20). Catalysed by fumarylpyruvate hydrolase: BSY238_2550.
  Succinate semialdehyde => Succinate. Succinate semialdehyde + NAD+ + H2O <=> Succinate + NADH + H+ (R00713, EC 1.2.1.16). Catalysed by succinate-semialdehyde dehydrogenase / glutarate-semialdehyde dehydrogenase: BSY238_2881.
  Succinate semialdehyde => Succinate. Succinate semialdehyde + NADP+ + H2O <=> Succinate + NADPH + H+ (R00714, EC 1.2.1.16, 1.2.1.79). Catalysed by succinate-semialdehyde dehydrogenase / glutarate-semialdehyde dehydrogenase: BSY238_2881.
  Dopamine => 3,4-Dihydroxyphenylacetaldehyde. Dopamine + H2O + Oxygen <=> 3,4-Dihydroxyphenylacetaldehyde + Ammonia + Hydrogen peroxide (R04300, EC 1.4.3.4). Catalysed by monoamine oxidase: BSY238_1199.
  3-Methoxytyramine => 3-Methoxy-4-hydroxyphenylacetaldehyde. 3-Methoxytyramine + H2O + Oxygen <=> 3-Methoxy-4-hydroxyphenylacetaldehyde + Hydrogen peroxide + Ammonia (R04890, EC 1.4.3.4). Catalysed by monoamine oxidase: BSY238_1199.
  L-Noradrenaline => 3,4-Dihydroxymandelaldehyde. L-Noradrenaline + H2O + Oxygen <=> 3,4-Dihydroxymandelaldehyde + Ammonia + Hydrogen peroxide (R02532, EC 1.4.3.4). Catalysed by monoamine oxidase: BSY238_1199.
  L-Normetanephrine => 3-Methoxy-4-hydroxyphenylglycolaldehyde. L-Normetanephrine + H2O + Oxygen <=> 3-Methoxy-4-hydroxyphenylglycolaldehyde + Ammonia + Hydrogen peroxide (R04893, EC 1.4.3.4). Catalysed by monoamine oxidase: BSY238_1199.
  L-Adrenaline => 3,4-Dihydroxymandelaldehyde. L-Adrenaline + H2O + Oxygen <=> 3,4-Dihydroxymandelaldehyde + Methylamine + Hydrogen peroxide (R02919, EC 1.4.3.4). Catalysed by monoamine oxidase: BSY238_1199.
  L-Metanephrine => 3-Methoxy-4-hydroxyphenylglycolaldehyde. L-Metanephrine + H2O + Oxygen <=> 3-Methoxy-4-hydroxyphenylglycolaldehyde + Hydrogen peroxide + Methylamine (R04894, EC 1.4.3.4). Catalysed by monoamine oxidase: BSY238_1199.
